FAD biosynthesis in Leptospira fainei serovar Hurstbridge str. BUT 6

Class: Cofactor biosynthesis. Proteins placed by automatic annotation (unreviewed entries).

Sub-pathway: FAD from FMN
Step 1 of 1: FAD synthase (EC 2.7.7.2); riboflavin kinase (EC 2.7.1.26). Genes: ribF (LEP1GSC058_2746, S3UZV1)
  FMN + ATP + H(+) = FAD + diphosphate [RHEA:17237]
  riboflavin + ATP = FMN + ADP + H(+) [RHEA:14357]
